Alpha-ribazole biosynthesis in Cohnella faecalis

Class: Nucleoside biosynthesis. Proteins placed by automatic annotation (unreviewed entries).

Sub-pathway: alpha-ribazole from 5,6-dimethylbenzimidazole
Step 1 of 2: nicotinate-nucleotide--dimethylbenzimidazole phosphoribosyltransferase (EC 2.4.2.21). Genes: cobT (D3H35_08580, A0A398CNE8)
  5,6-dimethylbenzimidazole + nicotinate beta-D-ribonucleotide = alpha-ribazole 5'-phosphate + nicotinate + H(+) [RHEA:11196]
